Organism: Thermosynechococcus vestitus BP-1, genome GCF_000011345.1 (Cyanobacteriota); 4 of 10 orthologous groups of one pathway present.

- AcoB, Pyruvate/2-oxoglutarate/acetoin dehydrogenase complex, dehydrogenase (E1) component, beta subunit (COG0022; EC 1.2.4.1): TLL_RS01020 (WP_011056059.1, 327 aa)
  N(6)-[(R)-lipoyl]-L-lysyl-[protein] + pyruvate + H(+) = N(6)-[(R)-S(8)-acetyldihydrolipoyl]-L-lysyl-[protein] + CO2
- AceF, Pyruvate/2-oxoglutarate dehydrogenase complex, dihydrolipoamide acyltransferase (E2) component (COG0508; EC 2.3.1.12): TLL_RS06585 (WP_011057139.1, 426 aa)
  N(6)-[(R)-dihydrolipoyl]-L-lysyl-[protein] + acetyl-CoA = N(6)-[(R)-S(8)-acetyldihydrolipoyl]-L-lysyl-[protein] + CoA
- AcoA, TPP-dependent pyruvate or acetoin dehydrogenase subunit alpha (COG1071; EC 1.2.4.1): TLL_RS05915 (WP_011057011.1, 342 aa)
  N(6)-[(R)-lipoyl]-L-lysyl-[protein] + pyruvate + H(+) = N(6)-[(R)-S(8)-acetyldihydrolipoyl]-L-lysyl-[protein] + CO2
- PflD, Pyruvate-formate lyase (COG1882; EC 2.3.1.54): TLL_RS05005 (WP_011056834.1, 755 aa)
  formate + acetyl-CoA = pyruvate + CoA
Not found in this genome: PorA (COG0674), PorB (COG1013), PorG (COG1014), PorD (COG1144), AceE (COG2609), PDC1 (COG3961)

Pathway or system: Pyruvate oxidation.
